Organism: Arabidopsis thaliana
Source: MapMan bin assignment (PLAZA 5.0)

Component FtsH1/2/5/6/8 (4):
- FTSH1 (FTSH protease 1)
- FTSH8 (FTSH protease 8)
- VAR1 (FtsH extracellular protease family)
- VAR2 (FtsH extracellular protease family)

Component FtsH7/9 (2):
- ftsh7 (FTSH protease 7)
- ftsh9 (FTSH protease 9)

MapMan bin: Protein homeostasis > proteolysis > metallopeptidase activities > FtsH endopeptidase activities > FtsH plastidial protease complexes
Identifier: 19.4.5.8.2
Parent bin: Protein homeostasis > proteolysis > metallopeptidase activities > FtsH endopeptidase activities
Child terms with annotated genes: Protein homeostasis > proteolysis > metallopeptidase activities > FtsH endopeptidase activities > FtsH plastidial protease complexes > component FtsH1/2/5/6/8 (4); Protein homeostasis > proteolysis > metallopeptidase activities > FtsH endopeptidase activities > FtsH plastidial protease complexes > component FtsH7/9 (2)
